16bestgem Heterosigma akashiwo: dTDP-L-rhamnose biosynthesis
Organism: Heterosigma akashiwo
4 reactions and 14 genes.

- NADP+ + dTDP-β-L-rhamnose ⇌ dTDP-4-dehydro-β-L-rhamnose + NADPH + H+ in the cytosol. dTDP-4-dehydrorhamnose reductase, encoded by H_akashiwo_Contig508_2_2.
- dTDP-α-D-glucose → dTDP-4-dehydro-6-deoxy-α-D-glucopyranose + H2O in the cytosol. dTDPglucose 4,6-hydro-lyase, encoded by (H_akashiwo_Contig1294_3_1) or (H_akashiwo_Contig508_2_2) or (H_akashiwo_Contig523_1_1 and H_akashiwo_Contig3837_2_1) or (H_akashiwo_Contig72_12_1) or (H_akashiwo_Contig523_1_1).
- dTDP-4-dehydro-6-deoxy-α-D-glucopyranose → dTDP-4-dehydro-β-L-rhamnose in the cytosol. dTDP-4-dehydrorhamnose 3,5-epimerase, encoded by H_akashiwo_Contig508_2_2.
- α-D-glucopyranose 1-phosphate ⇌ D-glucopyranose 6-phosphate in the cytosol. alpha-D-Glucose 1-phosphate 1,6-phosphomutase, encoded by (H_akashiwo_Contig350_4_1 and H_akashiwo_Contig99_28_1) or (H_akashiwo_Contig1906_1_3) or (H_akashiwo_Contig3651_4_1 and H_akashiwo_Contig3651_1_1) or (H_akashiwo_Contig3651_4_1 and H_akashiwo_Contig870_8_1 and H_akashiwo_Contig3651_1_1) or (H_akashiwo_Contig350_3_1) or (H_akashiwo_Contig1089_11_1) or (H_akashiwo_Contig1906_1_4).